# Biosynthesis of unsaturated fatty acids - Leishmania sp. Namibia
KEGG pathway lein01040
Organism: Leishmania sp. Namibia (Eukaryotes > Protists > Euglenozoa > Kinetoplasts)
Projected from a reference pathway through KEGG orthologs, so not all of it need apply to this organism.
Class: Metabolism > Lipid metabolism

Reactions
- Palmitoyl-CoA => 3-Oxostearoyl-CoA + CO2 + CoA. Malonyl-CoA + Palmitoyl-CoA <=> 3-Oxostearoyl-CoA + CoA + CO2 (R07758, EC 2.3.1.199). Catalysed by elongation of very long chain fatty acids protein 6: JIQ42_04300 (94187960), JIQ42_04302 (94187962).
- 3-Oxostearoyl-CoA + NADPH + H+ => NADP+ + 3-Hydroxyoctadecanoyl-CoA. 3-Oxostearoyl-CoA + NADPH + H+ <=> 3-Hydroxyoctadecanoyl-CoA + NADP+ (R07759, EC 1.1.1.330). Catalysed by 17beta-estradiol 17-dehydrogenase / very-long-chain 3-oxoacyl-CoA reductase: JIQ42_01346 (94185089).
- 3-Hydroxyoctadecanoyl-CoA => (2E)-Octadecenoyl-CoA. 3-Hydroxyoctadecanoyl-CoA <=> (2E)-Octadecenoyl-CoA + H2O (R07760, EC 4.2.1.134). Catalysed by very-long-chain (3R)-3-hydroxyacyl-CoA dehydratase: JIQ42_08014 (94191583).
- NADPH + H+ + (2E)-Octadecenoyl-CoA => Stearoyl-CoA. (2E)-Octadecenoyl-CoA + NADPH + H+ <=> Stearoyl-CoA + NADP+ (R07761, EC 1.3.1.93). Catalysed by very-long-chain enoyl-CoA reductase: JIQ42_04591 (94188249).
- Stearoyl-CoA => Oleoyl-CoA. Stearoyl-CoA + 2 Ferrocytochrome b5 + Oxygen + 2 H+ <=> Oleoyl-CoA + 2 Ferricytochrome b5 + 2 H2O (R02222, EC 1.14.19.1). Catalysed by stearoyl-CoA desaturase (Delta-9 desaturase): JIQ42_04285 (94187946), JIQ42_04903 (94188551).
- Links Oleoyl-CoA and Linoleoyl-CoA. Oleoyl-CoA + 2 Ferrocytochrome b5 + Oxygen + 2 H+ <=> Linoleoyl-CoA + 2 Ferricytochrome b5 + 2 H2O (R11043, EC 1.14.19.6). Catalysed by omega-6 fatty acid desaturase / acyl-lipid omega-6 desaturase (Delta-12 desaturase): JIQ42_02137 (94185864).
- Palmitoyl-CoA => Palmitoleoyl-CoA. Palmitoyl-CoA + 2 Ferrocytochrome b5 + Oxygen + 2 H+ <=> Palmitoleoyl-CoA + 2 Ferricytochrome b5 + 2 H2O (R12173, EC 1.14.19.1). Catalysed by stearoyl-CoA desaturase (Delta-9 desaturase): JIQ42_04285, JIQ42_04903.

Other genes on the map
- JIQ42_02274 (94185994): elongation of very long chain fatty acids protein 4 [K10249; EC 2.3.1.199]

Modules complete in this genome
- Fatty acid elongation in endoplasmic reticulum (M00415)
